A KEGG organism pathway
Organism: Treponema pedis (Prokaryotes > Bacteria > Spirochaetota > Treponema)
Genes are placed on KEGG's reference pathway by orthology. The organism may not use every step.

Reactions
2-Methoxy-6-all-trans-polyprenyl-1,4-benzoquinol => 5-Methoxy-2-methyl-3-(all-trans-polyprenyl)benzene-1,4-diol. S-Adenosyl-L-methionine + 2-Methoxy-6-all-trans-polyprenyl-1,4-benzoquinol <=> S-Adenosyl-L-homocysteine + 5-Methoxy-2-methyl-3-(all-trans-polyprenyl)benzene-1,4-diol (R09737, EC 2.1.1.201). Catalysed by demethylmenaquinone methyltransferase / 2-methoxy-6-polyprenyl-1,4-benzoquinol methylase: TPE_1242.
1,4-Dihydroxy-2-naphthoate + all-trans-Polyprenyl diphosphate => Demethylmenaquinol. all-trans-Polyprenyl diphosphate + 1,4-Dihydroxy-2-naphthoate <=> Demethylmenaquinol + Diphosphate + CO2 (R10757, EC 2.5.1.74). Catalysed by 1,4-dihydroxy-2-naphthoate polyprenyltransferase: TPE_1243.
Demethylmenaquinol => Menaquinol. Demethylmenaquinol + S-Adenosyl-L-methionine <=> Menaquinol + S-Adenosyl-L-homocysteine (R09736, EC 2.1.1.163). Catalysed by demethylmenaquinone methyltransferase / 2-methoxy-6-polyprenyl-1,4-benzoquinol methylase: TPE_1242.
2-Polyprenyl-6-methoxy-1,4-benzoquinone + S-Adenosyl-L-methionine <=> 2-Polyprenyl-3-methyl-6-methoxy-1,4-benzoquinone + S-Adenosyl-L-homocysteine (R08774). Catalysed by demethylmenaquinone methyltransferase / 2-methoxy-6-polyprenyl-1,4-benzoquinol methylase: TPE_1242.

This pathway is Ubiquinone and other terpenoid-quinone biosynthesis - Treponema pedis.
KEGG pathway tped00130
Class: Metabolism > Metabolism of cofactors and vitamins
